Organism: Apophysomyces ossiformis. Proteins placed by automatic annotation (unreviewed entries).

Sub-pathway: myo-inositol from D-glucose 6-phosphate
Step 1 of 2: inositol-3-phosphate synthase (EC 5.5.1.4). Genes: INO1 (EC973_002463, A0A8H7ENM5)
  D-glucose 6-phosphate = 1D-myo-inositol 3-phosphate [RHEA:10716]
Step 2 of 2: inositol-phosphate phosphatase (EC 3.1.3.25). Genes: EC973_003871 (A0A8H7ELT5)
  a myo-inositol phosphate + H2O = myo-inositol + phosphate [RHEA:24056]

Pathway: myo-inositol biosynthesis (polyol metabolism) in Apophysomyces ossiformis.
